L-homocysteine biosynthesis in Pseudomonas simiae

Class: Amino-acid biosynthesis. Proteins placed by automatic annotation (unreviewed entries).

Sub-pathway: L-homocysteine from S-adenosyl-L-homocysteine
Step 1 of 1: adenosylhomocysteinase (EC 3.13.2.1). Genes: PS417_26505 (A0A1N7UM85)
  S-adenosyl-L-homocysteine + H2O = L-homocysteine + adenosine [RHEA:21708]
